A KEGG organism pathway
Organism: Leptothrix cholodnii (Prokaryotes > Bacteria > Betaproteobacteria > Leptothrix)
Projected from a reference pathway through KEGG orthologs, so not all of it need apply to this organism.

[Reaction sequence 1]
Step 1: Palmitoyl-CoA => trans-Hexadec-2-enoyl-CoA. Palmitoyl-CoA + FAD <=> trans-Hexadec-2-enoyl-CoA + FADH2 (R01279, EC 1.3.8.7). Catalysed by acyl-CoA dehydrogenase: Lcho_1213.
Step 2: trans-Hexadec-2-enoyl-CoA <=> (S)-3-Hydroxyhexadecanoyl-CoA. (S)-3-Hydroxyhexadecanoyl-CoA <=> trans-Hexadec-2-enoyl-CoA + H2O (R04738, EC 4.2.1.17). Catalysed by enoyl-CoA hydratase: Lcho_0266.
Step 3: (S)-3-Hydroxyhexadecanoyl-CoA <=> 3-Oxopalmitoyl-CoA. (S)-3-Hydroxyhexadecanoyl-CoA + NAD+ <=> 3-Oxopalmitoyl-CoA + NADH + H+ (R04737, EC 1.1.1.35). Catalysed by 3-hydroxyacyl-CoA dehydrogenase: Lcho_0845, Lcho_4031.
Step 4: 3-Oxopalmitoyl-CoA <=> Tetradecanoyl-CoA + Acetyl-CoA. Tetradecanoyl-CoA + Acetyl-CoA <=> CoA + 3-Oxopalmitoyl-CoA (R03991, EC 2.3.1.16). Catalysed by acetyl-CoA acyltransferase: Lcho_4030.
Step 5: Tetradecanoyl-CoA => trans-Tetradec-2-enoyl-CoA. Tetradecanoyl-CoA + FAD <=> trans-Tetradec-2-enoyl-CoA + FADH2 (R03990, EC 1.3.8.7). Catalysed by acyl-CoA dehydrogenase: Lcho_1213.
Step 6: trans-Tetradec-2-enoyl-CoA <=> (S)-3-Hydroxytetradecanoyl-CoA. (S)-3-Hydroxytetradecanoyl-CoA <=> trans-Tetradec-2-enoyl-CoA + H2O (R04740, EC 4.2.1.17). Catalysed by enoyl-CoA hydratase: Lcho_0266.
Step 7: (S)-3-Hydroxytetradecanoyl-CoA <=> 3-Oxotetradecanoyl-CoA. (S)-3-Hydroxytetradecanoyl-CoA + NAD+ <=> 3-Oxotetradecanoyl-CoA + NADH (R04739, EC 1.1.1.35). Catalysed by 3-hydroxyacyl-CoA dehydrogenase: Lcho_0845, Lcho_4031.
Step 8: 3-Oxotetradecanoyl-CoA <=> Lauroyl-CoA + Acetyl-CoA. Lauroyl-CoA + Acetyl-CoA <=> CoA + 3-Oxotetradecanoyl-CoA (R03858, EC 2.3.1.16). Catalysed by acetyl-CoA acyltransferase: Lcho_4030.
Step 9: Lauroyl-CoA => 2-trans-Dodecenoyl-CoA. Lauroyl-CoA + FAD <=> 2-trans-Dodecenoyl-CoA + FADH2 (R03857, EC 1.3.8.7). Catalysed by acyl-CoA dehydrogenase: Lcho_1213.
Step 10: 2-trans-Dodecenoyl-CoA <=> (S)-3-Hydroxydodecanoyl-CoA. (S)-3-Hydroxydodecanoyl-CoA <=> 2-trans-Dodecenoyl-CoA + H2O (R04170, EC 4.2.1.17). Catalysed by enoyl-CoA hydratase: Lcho_0266.
Step 11: (S)-3-Hydroxydodecanoyl-CoA <=> 3-Oxododecanoyl-CoA. (S)-3-Hydroxydodecanoyl-CoA + NAD+ <=> 3-Oxododecanoyl-CoA + NADH + H+ (R04741, EC 1.1.1.35). Catalysed by 3-hydroxyacyl-CoA dehydrogenase: Lcho_0845, Lcho_4031.
Step 12: 3-Oxododecanoyl-CoA <=> Decanoyl-CoA + Acetyl-CoA. Decanoyl-CoA + Acetyl-CoA <=> CoA + 3-Oxododecanoyl-CoA (R04742, EC 2.3.1.16). Catalysed by acetyl-CoA acyltransferase: Lcho_4030.
Step 13: Decanoyl-CoA => trans-Dec-2-enoyl-CoA. Decanoyl-CoA + FAD <=> trans-Dec-2-enoyl-CoA + FADH2 (R04754, EC 1.3.8.7). Catalysed by acyl-CoA dehydrogenase: Lcho_1213.
Step 14: trans-Dec-2-enoyl-CoA <=> (S)-Hydroxydecanoyl-CoA. (S)-Hydroxydecanoyl-CoA <=> trans-Dec-2-enoyl-CoA + H2O (R04744, EC 4.2.1.17). Catalysed by enoyl-CoA hydratase: Lcho_0266.
Step 15: (S)-Hydroxydecanoyl-CoA <=> 3-Oxodecanoyl-CoA. (S)-Hydroxydecanoyl-CoA + NAD+ <=> 3-Oxodecanoyl-CoA + NADH + H+ (R04743, EC 1.1.1.35). Catalysed by 3-hydroxyacyl-CoA dehydrogenase: Lcho_0845, Lcho_4031.
Step 16: 3-Oxodecanoyl-CoA <=> Octanoyl-CoA + Acetyl-CoA. Octanoyl-CoA + Acetyl-CoA <=> CoA + 3-Oxodecanoyl-CoA (R03778, EC 2.3.1.16). Catalysed by acetyl-CoA acyltransferase: Lcho_4030.
Step 17: Octanoyl-CoA => trans-Oct-2-enoyl-CoA. Octanoyl-CoA + FAD <=> trans-Oct-2-enoyl-CoA + FADH2 (R03777, EC 1.3.8.7). Catalysed by acyl-CoA dehydrogenase: Lcho_1213.
Step 18: trans-Oct-2-enoyl-CoA <=> (S)-3-Hydroxyoctanoyl-CoA. (S)-3-Hydroxyoctanoyl-CoA <=> trans-Oct-2-enoyl-CoA + H2O (R04746, EC 4.2.1.17). Catalysed by enoyl-CoA hydratase: Lcho_0266.
Step 19: (S)-3-Hydroxyoctanoyl-CoA <=> 3-Oxooctanoyl-CoA. (S)-3-Hydroxyoctanoyl-CoA + NAD+ <=> 3-Oxooctanoyl-CoA + NADH + H+ (R04745, EC 1.1.1.35). Catalysed by 3-hydroxyacyl-CoA dehydrogenase: Lcho_0845, Lcho_4031.
Step 20: 3-Oxooctanoyl-CoA <=> Hexanoyl-CoA + Acetyl-CoA. Hexanoyl-CoA + Acetyl-CoA <=> CoA + 3-Oxooctanoyl-CoA (R04747, EC 2.3.1.16). Catalysed by acetyl-CoA acyltransferase: Lcho_4030.
Step 21: Hexanoyl-CoA => trans-Hex-2-enoyl-CoA. Hexanoyl-CoA + FAD <=> trans-Hex-2-enoyl-CoA + FADH2 (R04751, EC 1.3.8.1, 1.3.8.7). Catalysed by butyryl-CoA dehydrogenase: Lcho_4207; acyl-CoA dehydrogenase: Lcho_1213.
Step 22: trans-Hex-2-enoyl-CoA <=> (S)-Hydroxyhexanoyl-CoA. (S)-Hydroxyhexanoyl-CoA <=> trans-Hex-2-enoyl-CoA + H2O (R04749, EC 4.2.1.17). Catalysed by enoyl-CoA hydratase: Lcho_0266.
Step 23: (S)-Hydroxyhexanoyl-CoA <=> 3-Oxohexanoyl-CoA. (S)-Hydroxyhexanoyl-CoA + NAD+ <=> 3-Oxohexanoyl-CoA + NADH + H+ (R04748, EC 1.1.1.35). Catalysed by 3-hydroxyacyl-CoA dehydrogenase: Lcho_0845, Lcho_4031.
Step 24: 3-Oxohexanoyl-CoA <=> Butanoyl-CoA + Acetyl-CoA. Acetyl-CoA + Butanoyl-CoA <=> CoA + 3-Oxohexanoyl-CoA (R01177, EC 2.3.1.16, 2.3.1.9). Catalysed by acetyl-CoA C-acetyltransferase: Lcho_0040, Lcho_2086, Lcho_2370, Lcho_3854, Lcho_4205; acetyl-CoA acyltransferase: Lcho_4030.
Step 25: Butanoyl-CoA => Crotonoyl-CoA. Butanoyl-CoA + FAD <=> FADH2 + Crotonoyl-CoA (R01175, EC 1.3.8.1, 1.3.8.7). Catalysed by butyryl-CoA dehydrogenase: Lcho_4207; acyl-CoA dehydrogenase: Lcho_1213.
Step 26: Crotonoyl-CoA <=> (S)-3-Hydroxybutanoyl-CoA. (S)-3-Hydroxybutanoyl-CoA <=> Crotonoyl-CoA + H2O (R03026, EC 4.2.1.17). Catalysed by enoyl-CoA hydratase: Lcho_0266.
Step 27: (S)-3-Hydroxybutanoyl-CoA <=> Acetoacetyl-CoA. (S)-3-Hydroxybutanoyl-CoA + NAD+ <=> Acetoacetyl-CoA + NADH + H+ (R01975, EC 1.1.1.35). Catalysed by 3-hydroxyacyl-CoA dehydrogenase: Lcho_0845, Lcho_4031.
Step 28: Acetoacetyl-CoA <=> Acetyl-CoA. 2 Acetyl-CoA <=> CoA + Acetoacetyl-CoA (R00238, EC 2.3.1.16, 2.3.1.9). Catalysed by acetyl-CoA C-acetyltransferase: Lcho_0040, Lcho_2086, Lcho_2370, Lcho_3854, Lcho_4205; acetyl-CoA acyltransferase: Lcho_4030.

[Further reactions]
Hexadecanoic acid <=> Palmitoyl-CoA. ATP + Hexadecanoic acid + CoA <=> AMP + Palmitoyl-CoA + Diphosphate (R01280, EC 6.2.1.3). Catalysed by long-chain-fatty-acid---CoA ligase: Lcho_0424, Lcho_3434.
Glutaryl-CoA => Crotonoyl-CoA. Glutaryl-CoA + FAD <=> FADH2 + Crotonoyl-CoA + CO2 (R02487, EC 1.3.8.6). Catalysed by glutaryl-CoA dehydrogenase: Lcho_1193.
Primary alcohol <=> Aldehyde. Primary alcohol + NAD+ <=> Aldehyde + NADH + H+ (R00623, EC 1.1.1.1). Catalysed by S-(hydroxymethyl)glutathione dehydrogenase / alcohol dehydrogenase: Lcho_3255.
Aldehyde <=> Fatty acid. Aldehyde + NAD+ + H2O <=> Fatty acid + NADH + H+ (R00631, EC 1.2.1.3). Catalysed by aldehyde dehydrogenase (NAD+): Lcho_0928.
Oxidized rubredoxin => Reduced rubredoxin. 2 Reduced rubredoxin + NAD+ + H+ <=> 2 Oxidized rubredoxin + NADH (R02000, EC 1.18.1.3). Catalysed by 3-phenylpropionate/trans-cinnamate dioxygenase ferredoxin reductase component: Lcho_3288.

Name of this pathway: Fatty acid degradation - Leptothrix cholodnii
KEGG pathway lch00071
Class: Metabolism > Lipid metabolism

[Modules complete in this genome]
beta-Oxidation, acyl-CoA synthesis (M00086)
beta-Oxidation (M00087)
